A KEGG organism pathway
Organism: Moniliophthora roreri (Eukaryotes > Fungi > Basidiomycetes > Agaricomycetes)
Derived from the reference map by orthology, which does not show that the pathway is active here.

[Reaction sequence 1]
1) Palmitoyl-CoA => 3-Dehydrosphinganine. Palmitoyl-CoA + L-Serine <=> 3-Dehydrosphinganine + CoA + CO2 (R01281, EC 2.3.1.50). Catalysed by serine palmitoyltransferase: Moror_14197, Moror_4594.
2) 3-Dehydrosphinganine => Sphinganine. Sphinganine + NADP+ <=> 3-Dehydrosphinganine + NADPH + H+ (R02978, EC 1.1.1.102). Catalysed by 3-dehydrosphinganine reductase: Moror_131, Moror_17883, Moror_11285.
3) Sphinganine => Dihydroceramide. Acyl-CoA + Sphinganine <=> CoA + Dihydroceramide (R06517, EC 2.3.1.297). Catalysed by very-long-chain ceramide synthase: Moror_17483, Moror_7418.
4) Dihydroceramide => N-Acylsphingosine. Dihydroceramide + 2 Ferrocytochrome b5 + Oxygen + 2 H+ <=> N-Acylsphingosine + 2 Ferricytochrome b5 + 2 H2O (R06519, EC 1.14.19.17). Catalysed by sphingolipid 4-desaturase/C4-monooxygenase: Moror_14190.
5) N-Acylsphingosine => Sphingosine. N-Acylsphingosine + H2O <=> Fatty acid + Sphingosine (R01494, EC 3.5.1.23). Catalysed by neutral ceramidase: Moror_7901.

[Reaction sequence 2]
1) Sphingosine => Sphingosine 1-phosphate. Sphingosine + ATP <=> Sphingosine 1-phosphate + ADP (R01926, EC 2.7.1.91). Catalysed by sphingosine kinase: Moror_16723.
2) Sphingosine 1-phosphate => Ethanolamine phosphate. Sphingosine 1-phosphate <=> Ethanolamine phosphate + Hexadecenal (R06516, EC 4.1.2.27). Catalysed by sphinganine-1-phosphate aldolase: Moror_15394.

[Further reactions]
N-Acylsphingosine => Glucosylceramide. UDP-glucose + N-Acylsphingosine <=> UDP + Glucosylceramide (R01497, EC 2.4.1.80). Catalysed by ceramide glucosyltransferase: Moror_469.
Dihydroceramide => Sphinganine. Dihydroceramide + H2O <=> Fatty acid + Sphinganine (R06518, EC 3.5.1.23). Catalysed by dihydroceramidase: Moror_15978, Moror_15979; neutral ceramidase: Moror_7901.
Sphinganine => Sphinganine 1-phosphate. ATP + Sphinganine <=> ADP + Sphinganine 1-phosphate (R02976, EC 2.7.1.91). Catalysed by sphingosine kinase: Moror_16723.
Sphinganine 1-phosphate => Ethanolamine phosphate. Sphinganine 1-phosphate <=> Ethanolamine phosphate + Hexadecanal (R02464, EC 4.1.2.27). Catalysed by sphinganine-1-phosphate aldolase: Moror_15394.
Sphinganine 1-phosphate => Sphinganine. Sphinganine 1-phosphate + H2O <=> Sphinganine + Orthophosphate (R06520, EC 3.1.3.4, 3.1.3.-). Catalysed by dihydrosphingosine 1-phosphate phosphatase: Moror_4354.
Sphinganine => Phytosphingosine. Sphinganine + 2 Ferrocytochrome b5 + Oxygen + 2 H+ <=> Phytosphingosine + 2 Ferricytochrome b5 + H2O (R06525, EC 1.14.18.5). Catalysed by sphinganine C4-monooxygenase: Moror_6907.
Phytosphingosine => Phytoceramide. C26-CoA + Phytosphingosine <=> CoA + Phytoceramide (R06527, EC 2.3.1.297). Catalysed by very-long-chain ceramide synthase: Moror_17483, Moror_7418.
Phytoceramide => Phytosphingosine. Phytoceramide + H2O <=> Fatty acid + Phytosphingosine (R06528, EC 3.5.1.23). Catalysed by neutral ceramidase: Moror_7901.
Dihydroceramide => Phytoceramide. Dihydroceramide + 2 Ferrocytochrome b5 + Oxygen + 2 H+ <=> Phytoceramide + 2 Ferricytochrome b5 + H2O (R06526, EC 1.14.18.5). Catalysed by sphinganine C4-monooxygenase: Moror_6907.
Sphingomyelin => N-Acylsphingosine. Sphingomyelin + H2O <=> N-Acylsphingosine + Choline phosphate (R02541, EC 3.1.4.12). Catalysed by sphingomyelin phosphodiesterase: Moror_12560, Moror_7613; sphingomyelin phosphodiesterase 2: Moror_16020.
Digalactosylceramide => Galactosylceramide. Digalactosylceramide + H2O <=> Galactosylceramide + D-Galactose (R04019, EC 3.2.1.22). Catalysed by alpha-galactosidase: Moror_6874, Moror_6683, Moror_2709, Moror_13595.
Gangliotriaosylceramide-II3 sulfate => Lactosylceramide sulfate. Gangliotriaosylceramide-II3 sulfate + H2O <=> Lactosylceramide sulfate + N-Acetyl-D-galactosamine (R12963, EC 3.2.1.52). Catalysed by hexosaminidase: Moror_12524, Moror_4903.
Globoside => alpha-D-Galactosyl-(1->4)-beta-D-galactosyl-(1->4)-beta-D-glucosyl-(1<->1)-ceramide. alpha-D-Galactosyl-(1->4)-beta-D-galactosyl-(1->4)-beta-D-glucosyl-(1<->1)-ceramide + N-Acetyl-D-galactosamine <=> Globoside + H2O (R04184, EC 3.2.1.52). Catalysed by hexosaminidase: Moror_12524, Moror_4903.
alpha-D-Galactosyl-(1->4)-beta-D-galactosyl-(1->4)-beta-D-glucosyl-(1<->1)-ceramide => Lactosylceramide. alpha-D-Galactosyl-(1->4)-beta-D-galactosyl-(1->4)-beta-D-glucosyl-(1<->1)-ceramide + H2O <=> D-Galactose + Lactosylceramide (R03618, EC 3.2.1.22). Catalysed by alpha-galactosidase: Moror_6874, Moror_6683, Moror_2709, Moror_13595.
N-Acetyl-D-galactosaminyl-(N-acetylneuraminyl)-D-galactosyl-D-glucosylceramide => GM3. N-Acetyl-D-galactosaminyl-(N-acetylneuraminyl)-D-galactosyl-D-glucosylceramide + H2O <=> GM3 + N-Acetyl-D-galactosamine (R04586, EC 3.2.1.52). Catalysed by hexosaminidase: Moror_12524, Moror_4903.
GA2 => Lactosylceramide. GA2 + H2O <=> Lactosylceramide + N-Acetyl-D-galactosamine (R03492, EC 3.2.1.52). Catalysed by hexosaminidase: Moror_12524, Moror_4903.

This pathway is Sphingolipid metabolism - Moniliophthora roreri.
KEGG pathway mrr00600
Class: Metabolism > Lipid metabolism

[Modules complete in this genome]
Sphingosine biosynthesis (M00099)
Sphingosine degradation (M00100)
Ceramide biosynthesis (M00094)
